A KEGG organism pathway
Organism: Pseudomonas fulva (Prokaryotes > Bacteria > other Gammaproteobacteria > Pseudomonas)
The steps and any description are KEGG's general ones. This genome's genes are matched to them by orthology.

## Reactions
- UDP-N-acetyl-alpha-D-glucosamine => UDP-N-acetyl-3-(1-carboxyvinyl)-D-glucosamine. Phosphoenolpyruvate + UDP-N-acetyl-alpha-D-glucosamine <=> UDP-N-acetyl-3-(1-carboxyvinyl)-D-glucosamine + Orthophosphate (R00660, EC 2.5.1.7). Catalysed by UDP-N-acetylglucosamine 1-carboxyvinyltransferase: Psefu_3663.
- UDP-N-acetyl-3-(1-carboxyvinyl)-D-glucosamine => UDP-N-acetylmuramate. UDP-N-acetylmuramate + NAD+ <=> UDP-N-acetyl-3-(1-carboxyvinyl)-D-glucosamine + NADH + H+ (R03191, EC 1.3.1.98). Catalysed by UDP-N-acetylmuramate dehydrogenase: Psefu_2883.
- UDP-N-acetylmuramate => UDP-N-acetylmuramoyl-L-alanine. ATP + UDP-N-acetylmuramate + L-Alanine <=> ADP + Orthophosphate + UDP-N-acetylmuramoyl-L-alanine (R03193, EC 6.3.2.8). Catalysed by UDP-N-acetylmuramate--alanine ligase: Psefu_3564.
- UDP-N-acetylmuramoyl-L-alanine => UDP-N-acetylmuramoyl-L-alanyl-D-glutamate. ATP + UDP-N-acetylmuramoyl-L-alanine + D-Glutamate <=> ADP + Orthophosphate + UDP-N-acetylmuramoyl-L-alanyl-D-glutamate (R02783, EC 6.3.2.9). Catalysed by UDP-N-acetylmuramoylalanine--D-glutamate ligase: Psefu_3567.
- UDP-N-acetylmuramoyl-L-alanyl-gamma-D-glutamyl-L-lysine + D-Alanyl-D-alanine => UDPMurNAc(oyl-L-Ala-D-gamma-Glu-L-Lys-D-Ala-D-Ala). ATP + UDP-N-acetylmuramoyl-L-alanyl-gamma-D-glutamyl-L-lysine + D-Alanyl-D-alanine <=> ADP + Orthophosphate + UDPMurNAc(oyl-L-Ala-D-gamma-Glu-L-Lys-D-Ala-D-Ala) (R04573, EC 6.3.2.10). Catalysed by UDP-N-acetylmuramoyl-tripeptide--D-alanyl-D-alanine ligase: Psefu_3569.
- UDPMurNAc(oyl-L-Ala-D-gamma-Glu-L-Lys-D-Ala-D-Ala) + di-trans,poly-cis-Undecaprenyl phosphate => MurAc(oyl-L-Ala-D-gamma-Glu-L-Lys-D-Ala-D-Ala)-diphospho-undecaprenol. UDPMurNAc(oyl-L-Ala-D-gamma-Glu-L-Lys-D-Ala-D-Ala) + di-trans,poly-cis-Undecaprenyl phosphate <=> UMP + MurAc(oyl-L-Ala-D-gamma-Glu-L-Lys-D-Ala-D-Ala)-diphospho-undecaprenol (R05629, EC 2.7.8.13). Catalysed by phospho-N-acetylmuramoyl-pentapeptide-transferase: Psefu_3568.
- MurAc(oyl-L-Ala-D-gamma-Glu-L-Lys-D-Ala-D-Ala)-diphospho-undecaprenol => Undecaprenyl-diphospho-N-acetylmuramoyl-(N-acetylglucosamine)-L-alanyl-gamma-D-glutamyl-L-lysyl-D-alanyl-D-alanine. MurAc(oyl-L-Ala-D-gamma-Glu-L-Lys-D-Ala-D-Ala)-diphospho-undecaprenol + UDP-N-acetyl-alpha-D-glucosamine <=> Undecaprenyl-diphospho-N-acetylmuramoyl-(N-acetylglucosamine)-L-alanyl-gamma-D-glutamyl-L-lysyl-D-alanyl-D-alanine + UDP (R05662, EC 2.4.1.227). Catalysed by UDP-N-acetylglucosamine--N-acetylmuramyl-(pentapeptide) pyrophosphoryl-undecaprenol N-acetylglucosamine transferase: Psefu_3565.
- UDP-N-acetylmuramoyl-L-alanyl-D-glutamate => UDP-N-acetylmuramoyl-L-alanyl-gamma-D-glutamyl-meso-2,6-diaminopimelate. ATP + UDP-N-acetylmuramoyl-L-alanyl-D-glutamate + meso-2,6-Diaminoheptanedioate <=> ADP + Orthophosphate + UDP-N-acetylmuramoyl-L-alanyl-gamma-D-glutamyl-meso-2,6-diaminopimelate (R02788, EC 6.3.2.13). Catalysed by UDP-N-acetylmuramoyl-L-alanyl-D-glutamate--2,6-diaminopimelate ligase: Psefu_3570.
- UDP-N-acetylmuramoyl-L-alanyl-gamma-D-glutamyl-meso-2,6-diaminopimelate + D-Alanyl-D-alanine => UDP-N-acetylmuramoyl-L-alanyl-D-glutamyl-6-carboxy-L-lysyl-D-alanyl-D-alanine. ATP + UDP-N-acetylmuramoyl-L-alanyl-gamma-D-glutamyl-meso-2,6-diaminopimelate + D-Alanyl-D-alanine <=> ADP + Orthophosphate + UDP-N-acetylmuramoyl-L-alanyl-D-glutamyl-6-carboxy-L-lysyl-D-alanyl-D-alanine (R04617, EC 6.3.2.10). Catalysed by UDP-N-acetylmuramoyl-tripeptide--D-alanyl-D-alanine ligase: Psefu_3569.
- UDP-N-acetylmuramoyl-L-alanyl-D-glutamyl-6-carboxy-L-lysyl-D-alanyl-D-alanine + di-trans,poly-cis-Undecaprenyl phosphate => Undecaprenyl-diphospho-N-acetylmuramoyl-L-alanyl-D-glutamyl-meso-2,6-diaminopimeloyl-D-alanyl-D-alanine. UDP-N-acetylmuramoyl-L-alanyl-D-glutamyl-6-carboxy-L-lysyl-D-alanyl-D-alanine + di-trans,poly-cis-Undecaprenyl phosphate <=> UMP + Undecaprenyl-diphospho-N-acetylmuramoyl-L-alanyl-D-glutamyl-meso-2,6-diaminopimeloyl-D-alanyl-D-alanine (R05630, EC 2.7.8.13). Catalysed by phospho-N-acetylmuramoyl-pentapeptide-transferase: Psefu_3568.
- Undecaprenyl-diphospho-N-acetylmuramoyl-L-alanyl-D-glutamyl-meso-2,6-diaminopimeloyl-D-alanyl-D-alanine => Undecaprenyl-diphospho-N-acetylmuramoyl-(N-acetylglucosamine)-L-alanyl-D-glutamyl-meso-2,6-diaminopimeloyl-D-alanyl-D-alanine. Undecaprenyl-diphospho-N-acetylmuramoyl-L-alanyl-D-glutamyl-meso-2,6-diaminopimeloyl-D-alanyl-D-alanine + UDP-N-acetyl-alpha-D-glucosamine <=> Undecaprenyl-diphospho-N-acetylmuramoyl-(N-acetylglucosamine)-L-alanyl-D-glutamyl-meso-2,6-diaminopimeloyl-D-alanyl-D-alanine + UDP (R05032, EC 2.4.1.227). Catalysed by UDP-N-acetylglucosamine--N-acetylmuramyl-(pentapeptide) pyrophosphoryl-undecaprenol N-acetylglucosamine transferase: Psefu_3565.
- UDP-N-acetyl-3-(1-carboxyvinyl)-D-glucosamine => UDP-N-acetylmuramate. UDP-N-acetylmuramate + NADP+ <=> UDP-N-acetyl-3-(1-carboxyvinyl)-D-glucosamine + NADPH + H+ (R03192, EC 1.3.1.98). Catalysed by UDP-N-acetylmuramate dehydrogenase: Psefu_2883.
- D-Alanine <=> D-Alanyl-D-alanine. ATP + 2 D-Alanine <=> ADP + Orthophosphate + D-Alanyl-D-alanine (R01150, EC 6.3.2.4). Catalysed by D-alanine-D-alanine ligase: Psefu_3563.
- trans,trans-Farnesyl diphosphate => di-trans,poly-cis-Undecaprenyl diphosphate. trans,trans-Farnesyl diphosphate + 8 Isopentenyl diphosphate <=> di-trans,poly-cis-Undecaprenyl diphosphate + 8 Diphosphate (R06447, EC 2.5.1.31). Catalysed by undecaprenyl diphosphate synthase: Psefu_3428.
- di-trans,poly-cis-Undecaprenyl diphosphate => di-trans,poly-cis-Undecaprenyl phosphate. di-trans,poly-cis-Undecaprenyl diphosphate + H2O <=> di-trans,poly-cis-Undecaprenyl phosphate + Orthophosphate (R05627, EC 3.6.1.27). Catalysed by undecaprenyl-diphosphatase: Psefu_1660, Psefu_2599.

## Other genes on the map
- Psefu_0181: Monofunctional biosynthetic peptidoglycan transglycosylase [K03814; EC 2.4.99.28]
- Psefu_0421: penicillin-binding protein, 1A family [K05366; EC 2.4.99.28, 3.4.16.4]
- Psefu_0857: penicillin-binding protein 1B [K05365; EC 2.4.99.28, 3.4.16.4]
- Psefu_3626: penicillin-binding protein 2 [K05515; EC 3.4.16.4]
- Psefu_3571: Peptidoglycan glycosyltransferase [K03587; EC 3.4.16.4]
- Psefu_3622: Beta-lactamase [K07258; EC 3.4.16.4]
- Psefu_1855: D-alanyl-D-alanine carboxypeptidase/D-alanyl-D-alanine-endopeptidase [K07259; EC 3.4.16.4, 3.4.21.-]

## Compounds on the reference map, across all species
UDP-N-acetyl-alpha-D-glucosamine; D-Alanine; trans,trans-Farnesyl diphosphate; UDP-N-acetylmuramoyl-L-alanyl-D-glutamate; D-Alanyl-D-alanine; UDP-N-acetylmuramate; UDP-N-acetylmuramoyl-L-alanine; di-trans,poly-cis-Undecaprenyl diphosphate; UDP-N-acetyl-3-(1-carboxyvinyl)-D-glucosamine; UDPMurNAc(oyl-L-Ala-D-gamma-Glu-L-Lys-D-Ala-D-Ala); MurAc(oyl-L-Ala-D-gamma-Glu-L-Lys-D-Ala-D-Ala)-diphospho-undecaprenol; UDP-N-acetylmuramoyl-L-alanyl-gamma-D-glutamyl-meso-2,6-diaminopimelate; UDP-N-acetylmuramoyl-L-alanyl-D-glutamyl-6-carboxy-L-lysyl-D-alanyl-D-alanine; UDP-N-acetylmuramoyl-L-alanyl-gamma-D-glutamyl-L-lysine; Undecaprenyl-diphospho-N-acetylmuramoyl-(N-acetylglucosamine)-L-alanyl-gamma-D-glutamyl-L-lysyl-D-alanyl-D-alanine; Undecaprenyl-diphospho-N-acetylmuramoyl-(N-acetylglucosamine)-L-alanyl-D-isoglutaminyl-L-lysyl-D-alanyl-D-alanine; Undecaprenyl-diphospho-N-acetylmuramoyl-(N-acetylglucosamine)-L-alanyl-D-isoglutaminyl-L-lysyl-(glycyl)5-D-alanyl-D-alanine; Crosslinked peptidoglycan; Undecaprenyl-diphospho-N-acetylmuramoyl-L-alanyl-D-glutamyl-meso-2,6-diaminopimeloyl-D-alanyl-D-alanine; Undecaprenyl-diphospho-N-acetylmuramoyl-(N-acetylglucosamine)-L-alanyl-D-glutamyl-meso-2,6-diaminopimeloyl-D-alanyl-D-alanine; Undecaprenyl-diphospho-N-acetylmuramoyl-(N-acetylglucosamine)-L-alanyl-D-isoglutaminyl-L-lysyl-(glycyl)-D-alanyl-D-alanine; Undecaprenyl-diphospho-N-acetylmuramoyl-(N-acetylglucosamine)-L-alanyl-D-isoglutaminyl-L-lysyl-(glycyl)3-D-alanyl-D-alanine; Undecaprenyl-diphospho-N-acetylmuramoyl-(N-acetylglucosamine)-L-alanyl-gamma-D-glutamyl-L-lysyl-(L-alanyl-L-alanyl)-D-alanyl-D-alanine; Undecaprenyl-diphospho-N-acetylmuramoyl-(N-acetylglucosamine)-L-alanyl-gamma-D-glutamyl-L-lysyl-(L-alanyl)-D-alanyl-D-alanine; di-trans,poly-cis-Undecaprenyl phosphate; di-trans,poly-cis-Undecaprenol; UDP-N-acetyl-alpha-D-muramoyl-L-alanyl-L-glutamate

This pathway is Peptidoglycan biosynthesis - Pseudomonas fulva.
KEGG pathway pfv00550
Class: Metabolism > Glycan biosynthesis and metabolism

Peptidoglycan is a macromolecule made of long aminosugar strands cross-linked by short peptides. It forms the cell wall in bacteria surrounding the cytoplasmic membrane. The glycan strands are typically comprised of repeating N-acetylglucosamine (GlcNAc) and N-acetylmuramic acid (MurNAc) disaccharides. Each MurNAc is linked to a peptide of three to five amino acid residues. Disaccharide subunits are first assembled on the cytoplasmic side of the bacterial membrane on a polyisoprenoid anchor (lipid I and II). Polymerization of disaccharide subunits by transglycosylases and cross-linking of glycan strands by transpeptidases occur on the other side of the membrane. Bacterial cell wall biosynthesis inhibitors form a major class of antibiotics.

## Related pathways
- D-Amino acid metabolism; Amino sugar and nucleotide sugar metabolism; Terpenoid backbone biosynthesis
